Tricarboxylic acid cycle in Sedimentisphaera salicampi

Class: Carbohydrate metabolism. Proteins placed by automatic annotation (unreviewed entries).

Sub-pathway: isocitrate from oxaloacetate
Step 1 of 2: citrate synthase (unknown stereospecificity) (EC 2.3.3.16); citrate (Si)-synthase (EC 2.3.3.1). Genes: prpC1 (STSP1_00359, A0A1W6LJQ0)
  oxaloacetate + acetyl-CoA + H2O = citrate + CoA + H(+) [RHEA:16845]
Step 2 of 2: aconitate hydratase (EC 4.2.1.3). Genes: hacA (STSP1_02356, A0A1W6LQ80)
  citrate = D-threo-isocitrate [RHEA:10336]
